Beta oxidation of unsaturated fatty acids (n-7) (mitochondrial) in Macaca mulatta
Subsystem of 9544 (GEMsforTrophicLevels), a genome-scale metabolic model of Macaca mulatta. It holds 17 reactions and 12 genes.

1. Medium-Chain Acyl Coenzyme A Dehydrogenase (HMR_3240), EC 1.3.8.7, 1.3.8.8, 1.3.8.9, 1.3.99.-
   (13Z)-eicosenoyl-CoA + FAD -> FADH2 + trans,cis-2,13-eicosadienoyl-CoA  (mitochondria)
   Genes: ACAD9 or ACADM or ACADVL

2. Enoyl Coenzyme A Hydratase (HMR_3241), EC 4.2.1.17
   H2O + trans,cis-2,13-eicosadienoyl-CoA -> 3(S)-hydroxy-13-cis-eicosenoyl-CoA  (mitochondria)
   Genes: HADHA and ECHS1 and EHHADH

3. 3-Hydroxyacyl Coenzyme A Dehydrogenase (HMR_3242), EC 1.1.1.35, 1.1.1.211
   3(S)-hydroxy-13-cis-eicosenoyl-CoA + NAD+ -> 3-oxo-13-cis-eicosenoyl-CoA + H+ + NADH  (mitochondria)
   Genes: HADHA and HSD17B10 and HADH

4. Acetyl Coenzyme A C-Acyltransferase (HMR_3243), EC 2.3.1.16, 1.1.1.211
   3-oxo-13-cis-eicosenoyl-CoA + CoA -> acetyl-CoA + cis-vaccenoyl-CoA  (mitochondria)
   Genes: ACAA2 and HADHA and HADHB

5. Medium-Chain Acyl Coenzyme A Dehydrogenase (HMR_3244), EC 1.3.8.7, 1.3.8.8, 1.3.8.9, 1.3.99.-
   cis-vaccenoyl-CoA + FAD -> FADH2 + trans,cis-octadeca-2,11-dienoyl-CoA  (mitochondria)
   Genes: ACAD9 or ACADM or ACADVL

6. Enoyl Coenzyme A Hydratase (HMR_3245), EC 4.2.1.17
   H2O + trans,cis-octadeca-2,11-dienoyl-CoA -> (S)-3-hydroxy-11-cis-octadecenoyl-CoA  (mitochondria)
   Genes: HADHA and ECHS1 and EHHADH

7. 3-Hydroxyacyl Coenzyme A Dehydrogenase (HMR_3246), EC 1.1.1.35, 1.1.1.211
   (S)-3-hydroxy-11-cis-octadecenoyl-CoA + NAD+ -> 3-oxo-11-cis-octadecenoyl-CoA + H+ + NADH  (mitochondria)
   Genes: HADHA and HSD17B10 and HADH

8. Acetyl Coenzyme A C-Acyltransferase (HMR_3247), EC 2.3.1.16, 1.1.1.211
   3-oxo-11-cis-octadecenoyl-CoA + CoA -> acetyl-CoA + palmitoleoyl-CoA  (mitochondria)
   Genes: ACAA2 and HADHA and HADHB

9. HMR_3250, EC 1.3.8.7, 1.3.8.8, 1.3.8.9, 1.3.99.-
   FAD + palmitoleoyl-CoA -> FADH2 + trans,cis-hexadeca-2,9-dienoyl-CoA  (mitochondria)
   Genes: ACAD9 or ACADM or ACADVL
   Evidence: PMID 1047780, 8973539, 11135616

10. HMR_3252, EC 4.2.1.17
   H2O + trans,cis-hexadeca-2,9-dienoyl-CoA -> (S)-3-hydroxypalmitoleoyl-CoA  (mitochondria)
   Genes: HADHA and ECHS1 and EHHADH
   Evidence: PMID 9920399, 10407780, 9568246, 7923814

11. HMR_3254, EC 1.1.1.35, 1.1.1.211
   (S)-3-hydroxypalmitoleoyl-CoA + NAD+ -> 3-oxopalmitoleoyl-CoA + H+ + NADH  (mitochondria)
   Genes: HADHA and HSD17B10 and HADH
   Evidence: PMID 7923814, 8319713, 11427448, 9920399

12. HMR_3256, EC 2.3.1.16, 1.1.1.211
   3-oxopalmitoleoyl-CoA + CoA -> (7Z)-tetradecenoyl-CoA + acetyl-CoA  (mitochondria)
   Genes: ACAA2 and HADHA and HADHB
   Evidence: PMID 7923814, 9920399, 9568246

13. HMR_3258, EC 1.3.8.7, 1.3.8.8, 1.3.8.9, 1.3.99.-
   (7Z)-tetradecenoyl-CoA + FAD -> FADH2 + trans,cis-myristo-2,7-dienoyl-CoA  (mitochondria)
   Genes: ACAD9 or ACADM or ACADVL
   Evidence: PMID 1047780, 8973539, 11135616

14. HMR_3260, EC 4.2.1.17
   H2O + trans,cis-myristo-2,7-dienoyl-CoA -> cis-(3S)-hydroxytetradec-7-enoyl-CoA  (mitochondria)
   Genes: HADHA and ECHS1 and EHHADH
   Evidence: PMID 9568246, 7923814, 9920399, 10407780

15. HMR_3262, EC 1.1.1.35, 1.1.1.211
   cis-(3S)-hydroxytetradec-7-enoyl-CoA + NAD+ -> 3-oxomyrist-7-enoyl-CoA + H+ + NADH  (mitochondria)
   Genes: HADHA and HSD17B10 and HADH
   Evidence: PMID 8319713, 11427448, 9920399, 7923814

16. HMR_3264, EC 2.3.1.16, 1.1.1.211
   3-oxomyrist-7-enoyl-CoA + CoA -> (5Z)-dodecenoyl-CoA + acetyl-CoA  (mitochondria)
   Genes: ACAA2 and HADHA and HADHB
   Evidence: PMID 9920399, 9568246, 7923814

17. HMR_3272, EC 5.3.3.8, 5.3.3.-
   (2E)-dodecenoyl-CoA <-> (5Z)-dodecenoyl-CoA  (mitochondria)
   Genes: ECI2 or ECI1
   Evidence: PMID 8486162